Organism: Henriciella mobilis. Proteins placed by automatic annotation (unreviewed entries).

Member: glutathione gamma-glutamate hydrolase (EC 3.4.19.13); gamma-glutamyltransferase (EC 2.3.2.2). Genes: ggt (D1223_17610, A0A399R603)
  an S-substituted glutathione + H2O = an S-substituted L-cysteinylglycine + L-glutamate [RHEA:59468]
  an N-terminal (5-L-glutamyl)-[peptide] + an alpha-amino acid = 5-L-glutamyl amino acid + an N-terminal L-alpha-aminoacyl-[peptide] [RHEA:23904]
  glutathione + H2O = L-cysteinylglycine + L-glutamate [RHEA:28807]

Pathway: glutathione metabolism (sulfur metabolism) in Henriciella mobilis.
